Transferases: transferring sulfur-containing groups (EC 2.8) in the metabolic network rhea_ASPFU of Aspergillus fumigatus (strain ATCC MYA-4609 / CBS 101355 / FGSC A1100 / Af293) (Neosartorya fumigata)

- lipoyl synthase: 2 oxidized [2Fe-2S]-[ferredoxin] + [[Fe-S] cluster scaffold protein carrying a second [4Fe-4S](2+) cluster] + N(6)-octanoyl-L-lysyl-[protein] + 2 S-adenosyl-L-methionine <=> 2 reduced [2Fe-2S]-[ferredoxin] + N(6)-[(R)-dihydrolipoyl]-L-lysyl-[protein] + [[Fe-S] cluster scaffold protein] + 2 5'-deoxyadenosine + 2 hydrogen sulfide + 4 Fe(3+) + 2 L-methionine [generic compartment 1]. Genes: AFUA_3G06560. EC 2.8.1.8
- molybdopterin synthase: 2 [molybdopterin-synthase sulfur-carrier protein]-C-terminal Gly-Gly + molybdopterin <=> cyclic pyranopterin phosphate + 2 [molybdopterin-synthase sulfur-carrier protein]-C-terminal-Gly-aminoethanethioate + H2O [generic compartment 1]. Genes: cnxH. EC 2.8.1.12
- molybdenum cofactor sulfurtransferase: L-alanine + thio-Mo-molybdopterin + A + H2O <=> AH2 + Mo-molybdopterin + L-cysteine [generic compartment 1]. Genes: hxB. EC 2.8.1.9
- molybdopterin synthase sulfurtransferase: S-sulfanyl-L-cysteinyl-[cysteine desulfurase] + [molybdopterin-synthase sulfur-carrier protein]-C-terminal Gly-Gly-AMP + AH2 <=> L-cysteinyl-[cysteine desulfurase] + AMP + [molybdopterin-synthase sulfur-carrier protein]-C-terminal-Gly-aminoethanethioate + A [generic compartment 1]. Genes: uba4. EC 2.8.1.11
